Organism: Allochromatium palmeri. Proteins placed by automatic annotation (unreviewed entries).

Sub-pathway: (R)-lactate from methylglyoxal
Step 1 of 2: lactoylglutathione lyase (EC 4.4.1.5). Genes: gloA (GJ668_13100, A0A6N8ECS7)
  (R)-S-lactoylglutathione = methylglyoxal + glutathione [RHEA:19069]
Step 2 of 2: hydroxyacylglutathione hydrolase (EC 3.1.2.6). Genes: gloB (GJ668_10645, A0A6N8EFV8)
  an S-(2-hydroxyacyl)glutathione + H2O = a 2-hydroxy carboxylate + glutathione + H(+) [RHEA:21864]

Pathway: methylglyoxal degradation (secondary metabolite metabolism) in Allochromatium palmeri.
